EMBL GEMs Saccharopolyspora spinosa NRRL 18395: genome-scale metabolic model of Saccharopolyspora spinosa NRRL 18395
Built automatically with CarveMe from the RefSeq genome (Machado et al. 2018, PMID 30192979).

The model has 1668 reactions, 1178 metabolites and 1089 genes. Metabolites by compartment: cytosol 839, periplasm 177, extracellular space 162.
The model file names no subsystems; reactions are grouped by the subsystem or pathway that their identifiers have in BiGG, VMH, KEGG or MetaCyc, so a group may be only a fragment of its pathway.

Subsystems (reactions, genes):
- Exchange and demand reactions: 165, 0
- Transport, Inner Membrane: 145, 74
- Cofactor and Prosthetic Group Biosynthesis: 128, 143
- Cell Envelope Biosynthesis: 104, 49
- Alternate Carbon Metabolism: 103, 109
- Nucleotide Salvage Pathway: 96, 73
- Glycerophospholipid metabolism: 86, 22
- Transport: 84, 79
- Transport, Outer Membrane Porin: 56, 1
- Membrane Lipid Metabolism: 51, 32
- Arginine and proline metabolism: 40, 47
- Transport, extracellular: 36, 29
- Inorganic Ion Transport and Metabolism: 29, 23
- Oxidative Phosphorylation: 22, 33
- Purine and Pyrimidine Biosynthesis: 20, 21
- Tyrosine, Tryptophan, and Phenylalanine Metabolism: 20, 35
- Valine, leucine, and isoleucine metabolism: 19, 29
- Glycolysis / Gluconeogenesis: 17, 33
- Reactions with no subsystem: 17, 14
- Histidine metabolism: 15, 17
- Methionine Metabolism: 13, 15
- Threonine and Lysine Metabolism: 13, 24
- Citric Acid Cycle: 12, 21
- Membrane Metabolism: 12, 3
- Fatty Acid Metabolism: 12, 8
- Folate Metabolism: 12, 15
- Transport, Outer Membrane: 11, 1
- Murein Recycling: 11, 10
- Glycine and Serine Metabolism: 11, 22
- Pentose phosphate pathway: 11, 17
- Carbohydrates and related molecules: 10, 5
- Amino acids and related molecules: 9, 8
- Cysteine Metabolism: 9, 18
- Alanine and Aspartate Metabolism: 9, 13
- 4 hydroxyphenylacetate catabolism: 8, 7
- Aromatic Compound degradation: 8, 7
- Pyruvate metabolism: 8, 15
- Redox Metabolism: 8, 7
- Vitamins and Cofactor Biosynthesis: 7, 6
- Phosphate and sulfur: 7, 1
- Anaplerotic Reactions: 7, 8
- Tyrosine metabolism: 6, 7
- PHAs Metabolism: 6, 1
- Aromatic Compounds Degradation, B Ketoadipate pathway: 6, 8
- Lysine metabolism: 6, 6
- Fatty acid activation: 6, 8
- Lipids: 5, 5
- TCA cycle: 5, 10
- Polyprenyl Metabolism: 5, 2
- Valine, leucine and isoleucine degradation: 5, 4
- Energy Metabolism: 5, 9
- Sulfur metabolism: 5, 3
- Glutamate metabolism: 5, 9
- Murein Biosynthesis: 5, 3
- Butanoate metabolism: 4, 5
- Amino Acid Metabolism: 4, 9
- Nitrogen metabolism: 4, 7
- Methylglyoxal Metabolism: 4, 9
- Glyoxylate Metabolism: 4, 4
- Glyoxylate and dicarboxylate metabolism: 4, 8
- Glycine, serine, alanine, and threonine metabolism: 4, 3
- Glycolysis: 3, 2
- Aromatic Acid Breakdown: 3, 3
- Fatty Acid Degradation: 3, 9
- Propanoate metabolism: 3, 10
- Nucleotide Metabolism: 3, 4
- Glycerolipid metabolism: 3, 4
- Purine metabolism: 3, 3
- Pyrimidine metabolism: 3, 2
- Folate biosynthesis: 3, 2
- Fructose and mannose metabolism: 3, 4
- Membrane bioenergetics: 3, 3
- Central Metabolism: 3, 9
- Galactose metabolism: 3, 2
- Nucleotides: 2, 3
- Purine synthesis: 2, 1
- Thiamine metabolism: 2, 3
- Glycine, serine and threonine metabolism: 2, 4
- Other Amino Acid Metabolism: 2, 4
- Riboflavin metabolism: 2, 4
- Respiratory chain: 2, 3
- Channel-type facilitator: 2, 7
- Starch and sucrose metabolism: 2, 2
- Mannitol Metabolism: 2, 1
- NAD Metabolism: 2, 1
- Biomass and maintenance functions: 2, 2
- Gluconeogenesis: 2, 3
- Respiration: 2, 2
- Pentose and glucuronate interconversions: 2, 2
- Cofactor Metabolism: 2, 2
- Benzoate degradation: 1, 1
- Aminosugars metabolism: 1, 1
- IMP Biosynthesis: 1, 3
- Ubiquinone Biosynthesis: 1, 1
- ATP-driven transport: 1, 3
- Urea cycle/amino group metabolism: 1, 1
- Alternate Carbon and Nitrogen source, Amines and Polyamines Metabolism: 1, 2
- Coenzymes and prosthetic groups: 1, 1
- Phenylacetyl-CoA pathway: 1, 3
- Methane metabolism: 1, 2
- One carbon pool by folate: 1, 2
- Putative Transporters: 1, 0
- Calvin cycle/Pentose phosphate pathway: 1, 1
- Terpenoid backbone biosynthesis: 1, 2
- Laminarine Metabolism: 1, 1
- Photosynthesis: 1, 1
- Inositol phosphate metabolism: 1, 2
- 1 2 Propanediol Catabolism: 1, 1
- Inositol Metabolism: 1, 2
- Nicotinate and nicotinamide metabolism: 1, 1
- Other: 1, 0
- ORN transport: 1, 3
- Phenylalanine metabolism: 1, 6
- CoA Biosynthesis: 1, 1
- Vitamin B6 metabolism: 1, 1
- Pyridoxine Metabolism: 1, 1
- Raffinose Metabolism: 1, 1
- Alternate Carbon source: 1, 1
- PEP-dependent transporter: 1, 0
- Secondary transporters: 1, 0
- Alanine, aspartate and glutamate metabolism: 1, 1
- Oxidoreduction of electron transfer metabolites: 1, 1
- SUC transport: 1, 0
- Lipopolysaccharide biosynthesis: 1, 1
- Cofactor and Prosthetic Group Metabolism: 1, 4
- Tryptophan metabolism: 1, 5
- UREA CYCLE: 1, 5
- Nucleotides and nucleic acids: 1, 1

Biomass reaction Biomass reaction: 0.000215957 10-Formyltetrahydrofolate + 0.497466 L-Alanine + 0.000215957 S-Adenosyl-L-methionine + 0.286451 L-Arginine + 0.233442 L-Asparagine + 0.233442 L-Aspartate + 52.4155 ATP + 0.00504062 Calcium + 0.00504062 Chloride + 0.000557809 Coenzyme A + 9.68419e-05 Co2+ + 0.129292 CTP + 0.000686609 Cu2+ + 0.0886878 L-Cysteine + 0.0253397 DATP + 0.0261638 DCTP + 0.0261638 DGTP + 0.0253397 DTTP + 0.000215957 Flavin adenine dinucleotide oxidized + 0.00650293 Fe2+ + 0.00756142 Fe3+ + 0.254849 L-Glutamine + 0.254849 L-Glutamate + 0.59329 Glycine + 0.208303 GTP + 47.0666 H2O + 0.0917461 L-Histidine + 0.281354 L-Isoleucine + 0.189029 Potassium + 0.436303 L-Leucine + 0.332324 L-Lysine + 0.148832 L-Methionine + 0.00840103 Magnesium + 0.000215957 5,10-Methylenetetrahydrofolate + 0.000669178 Mn2+ + 9.68419e-05 Menaquinol 8 + 0.00177318 Nicotinamide adenine dinucleotide + 0.000432883 Nicotinamide adenine dinucleotide phosphate + 0.179414 L-Phenylalanine + 0.214074 L-Proline + 0.000215957 Pyridoxal 5'-phosphate + 0.000215957 Riboflavin + 0.208977 L-Serine + 0.004201 Sulfate + 0.000215957 5,6,7,8-Tetrahydrofolate + 0.000215957 Thiamine diphosphate + 0.245675 L-Threonine + 0.0550478 L-Tryptophan + 0.133541 L-Tyrosine + 0.0968419 Undecaprenyl-diphospho-N-acetylmuramoyl-(N-acetylglucosamine)-L-ala-D-glu-meso-2,6-diaminopimeloyl-D-ala-D-ala + 0.139553 UTP + 0.409798 L-Valine + 0.000330231 Zinc => 52.2462 ADP + 52.2462 H+ + 52.242 Phosphate + 0.749462 Diphosphate